Organism: Botrytis porri. Proteins placed by automatic annotation (unreviewed entries).

Sub-pathway: 5-aminolevulinate from glycine
Step 1 of 1: 5-aminolevulinate synthase (EC 2.3.1.37). Genes: BPOR_0768g00030 (A0A4Z1KMX6)
  succinyl-CoA + glycine + H(+) = 5-aminolevulinate + CO2 + CoA [RHEA:12921]

Sub-pathway: coproporphyrinogen-III from 5-aminolevulinate
Step 1 of 4: porphobilinogen synthase (EC 4.2.1.24). Genes: BPOR_0239g00120 (A0A4Z1KMD9)
  2 5-aminolevulinate = porphobilinogen + 2 H2O + H(+) [RHEA:24064]
Step 2 of 4: hydroxymethylbilane synthase (EC 2.5.1.61). Genes: BPOR_0030g00270 (A0A4Z1L3U6)
  4 porphobilinogen + H2O = hydroxymethylbilane + 4 NH4(+) [RHEA:13185]
Step 4 of 4: uroporphyrinogen decarboxylase (EC 4.1.1.37). Genes: BPOR_0025g00280 (A0A4Z1L3Y9)
  uroporphyrinogen III + 4 H(+) = coproporphyrinogen III + 4 CO2 [RHEA:19865]
  uroporphyrinogen I + 4 H(+) = coproporphyrinogen I + 4 CO2 [RHEA:31239]

Sub-pathway: protoporphyrin-IX from protoporphyrinogen-IX
Step 1 of 1: protoporphyrinogen oxidase (EC 1.3.3.4). Genes: BPOR_0323g00030 (A0A4Z1KL41)
  protoporphyrinogen IX + 3 O2 = protoporphyrin IX + 3 H2O2 [RHEA:25576]

Not placed at a step:
Other members. Genes: BPOR_0221g00090 (A0A4Z1KR69), BPOR_0065g00140 (A0A4Z1L155)

Pathway: protoporphyrin-IX biosynthesis (porphyrin-containing compound metabolism) in Botrytis porri.
